L-leucine biosynthesis in Oryzomonas rubra

Class: Amino-acid biosynthesis. Proteins placed by automatic annotation (unreviewed entries).

Sub-pathway: L-leucine from 3-methyl-2-oxobutanoate
Step 1 of 4: 2-isopropylmalate synthase (EC 2.3.3.13). Genes: leuA (ET418_13615, A0A5A9XBI2)
  3-methyl-2-oxobutanoate + acetyl-CoA + H2O = (2S)-2-isopropylmalate + CoA + H(+) [RHEA:21524]
Step 2 of 4: 3-isopropylmalate dehydratase (EC 4.2.1.33). Genes: leuC (ET418_09240, A0A5A9XG93)
  (2R,3S)-3-isopropylmalate = (2S)-2-isopropylmalate [RHEA:32287]
Step 3 of 4: 3-isopropylmalate dehydrogenase (EC 1.1.1.85). Genes: leuB (ET418_08745, A0A5A9XL54)
  (2R,3S)-3-isopropylmalate + NAD(+) = 4-methyl-2-oxopentanoate + CO2 + NADH [RHEA:32271]
Step 4 of 4: branched-chain-amino-acid transaminase (EC 2.6.1.42). Genes: ET418_00025 (A0A5A9XQX6)
  L-leucine + 2-oxoglutarate = 4-methyl-2-oxopentanoate + L-glutamate [RHEA:18321]
  L-valine + 2-oxoglutarate = 3-methyl-2-oxobutanoate + L-glutamate [RHEA:24813]
  L-isoleucine + 2-oxoglutarate = (S)-3-methyl-2-oxopentanoate + L-glutamate [RHEA:24801]
